Organism: Phaseolus vulgaris
Source: CommonbeanCyc enzyme list, placed on PMN pathways by enzyme name (computationally predicted pathway/genome database)

Reaction steps:
1. violaxanthin => trans-neoxanthin (EC 5.3.99.9)
   enzyme: neoxanthin synthase, encoded by Phvul.007G143200, Phvul.008G005900, Phvul.004G065900
2. trans-neoxanthin => 9'-cis-neoxanthin (EC 5.2.1)
   no enzyme is linked to this step in the database
3. 9'-cis-neoxanthin + dioxygen => 2-cis,4-trans-xanthoxin + (3S,5R,6R)-3,5-dihydroxy-6,7-didehydro-5,6-dihydro-12'-apo-β-caroten-12'-al (EC 1.13.11.51)
   enzyme: 9-cis-epoxycarotenoid dioxygenase, encoded by Phvul.007G198800, Phvul.009G109200, Phvul.002G120600, Phvul.005G051600, Phvul.009G109100
4. 2-cis,4-trans-xanthoxin + NAD+ => (+)-cis-abscisic aldehyde + NADH + H+ (EC 1.1.1.288)
   enzyme: xanthoxin dehydrogenase, encoded by Phvul.008G089900, Phvul.005G031600, Phvul.005G031500, Phvul.001G085600, Phvul.010G061700
5. (+)-cis-abscisic aldehyde + H2O + dioxygen => H+ + 2-cis-abscisate + hydrogen peroxide (EC 1.2.3.14)
   no enzyme is linked to this step in the database

Genes (13): Phvul.007G143200, Phvul.008G005900, Phvul.004G065900, Phvul.007G198800, Phvul.009G109200, Phvul.002G120600, Phvul.005G051600, Phvul.009G109100, Phvul.008G089900, Phvul.005G031600, Phvul.005G031500, Phvul.001G085600, Phvul.010G061700

The pathway described above is: abscisic acid biosynthesis

Identifier: PWY-695
Synonyms: ABA synthesis
Pathway class: Abscisic Acid Biosynthesis
Linked pathways: 2-cis-abscisate -> abscisic acid degradation to phaseic acid -> abscisic acid degradation by glucosylation
Expected taxonomic range: Embryophyta
Evidence in the reference record: experimental
References: PMID 15862093, 12692318

Summary (from the reference record of this pathway):
Abscisic acid was initially thought to induce abscission of leaves. Now, however, abscission is known to be regulated by ethylene. Accumulation of ABA during seed development has been associated with maturation of the seed, development of desiccation tolerance and suppression of vivipary. Rapid increases of ABA has also been linked to water stress-induced closure of stomata. (Buchanan et al, Biochemistry and Molecular Biology of Plants).
